Streptomycin biosynthesis - Oceaniferula spumae
KEGG pathway osu00521
Organism: Oceaniferula spumae (Prokaryotes > Bacteria > Verrucomicrobiota > Oceaniferula)
Derived from the reference map by orthology, which does not show that the pathway is active here.
Class: Metabolism > Biosynthesis of other secondary metabolites

## dTDP-L-Rha biosynthesis, Glc-1P => dTDP-L-Rha (module M00793, partly present)
1. D-Glucose 1-phosphate => dTDP-glucose. dTTP + D-Glucose 1-phosphate <=> Diphosphate + dTDP-glucose (R02328, EC 2.7.7.24). Catalysed by UDP-N-acetylglucosamine diphosphorylase / glucose-1-phosphate thymidylyltransferase / UDP-N-acetylgalactosamine diphosphorylase / glucosamine-1-phosphate N-acetyltransferase / galactosamine-1-phosphate N-acetyltransferase: NT6N_20080, NT6N_34770.
2. dTDP-glucose => dTDP-4-oxo-6-deoxy-D-glucose. dTDP-glucose <=> dTDP-4-oxo-6-deoxy-D-glucose + H2O (R06513, EC 4.2.1.46). Catalysed by dTDP-glucose 4,6-dehydratase: rfbB-2 (NT6N_26620).
3. dTDP-4-oxo-6-deoxy-D-glucose <=> dTDP-4-dehydro-beta-L-rhamnose (R06514, EC 5.1.3.13). Catalysed by dTDP-4-dehydrorhamnose 3,5-epimerase: wbcA (NT6N_18050).
4. dTDP-4-dehydro-beta-L-rhamnose => dTDP-L-rhamnose. dTDP-L-rhamnose + NADP+ <=> dTDP-4-dehydro-beta-L-rhamnose + NADPH + H+ (R02777, EC 1.1.1.133). Catalysed by dTDP-4-dehydrorhamnose reductase: spsK (NT6N_27640).

## Further reactions
  D-Glucose 1-phosphate <=> D-Glucose 6-phosphate (R08639, EC 5.4.2.2). Catalysed by phosphoglucomutase: pgcA (NT6N_28990).
  1D-myo-Inositol 3-phosphate => myo-Inositol. 1D-myo-Inositol 3-phosphate + H2O <=> myo-Inositol + Orthophosphate (R01187, EC 3.1.3.25). Catalysed by myo-inositol-1(or 4)-monophosphatase: hisN_1 (NT6N_03270), hisN_2 (NT6N_10250).
  D-Glucose => D-Glucose 6-phosphate. ATP + D-Glucose <=> ADP + D-Glucose 6-phosphate (R00299, EC 2.7.1.2). Catalysed by glucokinase: NT6N_14060.
